Pathway: Polyketide sugar unit biosynthesis - Aeromonas encheleia
KEGG pathway ael00523
Organism: Aeromonas encheleia (Prokaryotes > Bacteria > other Gammaproteobacteria > Aeromonas)
The steps and any description are KEGG's general ones. This genome's genes are matched to them by orthology.
Class: Metabolism > Metabolism of terpenoids and polyketides

[dTDP-L-Rha biosynthesis, Glc-1P => dTDP-L-Rha (module M00793, complete in this genome)]
(1) D-Glucose 1-phosphate => dTDP-glucose. dTTP + D-Glucose 1-phosphate <=> Diphosphate + dTDP-glucose (R02328, EC 2.7.7.24). Catalysed by glucose-1-phosphate thymidylyltransferase: rfbA (NCTC12917_02828).
(2) dTDP-glucose => dTDP-4-oxo-6-deoxy-D-glucose. dTDP-glucose <=> dTDP-4-oxo-6-deoxy-D-glucose + H2O (R06513, EC 4.2.1.46). Catalysed by dTDP-glucose 4,6-dehydratase: rfbB (NCTC12917_02830).
(3) dTDP-4-oxo-6-deoxy-D-glucose <=> dTDP-4-dehydro-beta-L-rhamnose (R06514, EC 5.1.3.13). Catalysed by dTDP-4-dehydrorhamnose 3,5-epimerase: rfbC (NCTC12917_02827).
(4) dTDP-4-dehydro-beta-L-rhamnose => dTDP-L-rhamnose. dTDP-L-rhamnose + NADP+ <=> dTDP-4-dehydro-beta-L-rhamnose + NADPH + H+ (R02777, EC 1.1.1.133). Catalysed by dTDP-4-dehydrorhamnose reductase: rfbD_2 (NCTC12917_02829).

[Compounds on the reference map, across all species]
D-Glucose 1-phosphate; dTDP-4-dehydro-beta-L-rhamnose; dTDP-glucose; dTDP-6-deoxy-beta-L-talose; dTDP-L-rhamnose; dTDP-4-amino-4,6-dideoxy-D-glucose; dTDP-D-glucuronate; dTDP-3,4-dioxo-2,6-dideoxy-D-glucose; dTDP-D-fucose; dTDP-4-dimethylamino-4,6-dideoxy-5-C-methyl-D-allose; dTDP-4-oxo-5-C-methyl-L-rhamnose; dTDP-4-amino-4,6-dideoxy-5-C-methyl-D-allose; dTDP-4-oxo-6-deoxy-D-glucose; dTDP-3-oxo-6-deoxy-D-glucose; dTDP-3-oxo-4,6-dideoxy-D-glucose; dTDP-3-amino-3,4,6-trideoxy-D-glucose; dTDP-D-desosamine; dTDP-6-deoxy-D-allose; dTDP-3-methyl-4-oxo-2,6-dideoxy-L-allose; dTDP-L-mycarose; Maltol; dTDP-L-megosamine; dTDP-L-olivose; dTDP-L-oleandrose; dTDP-4-oxo-2,6-dideoxy-D-glucose; dTDP-3-amino-3,6-dideoxy-D-glucose; dTDP-4-oxo-6-deoxy-D-allose; dTDP-4-oxo-2,6-dideoxy-L-mannose; dTDP-4-oxo-2,6-dideoxy-D-allose; dTDP-D-mycaminose; dTDP-3-amino-2,3,6-trideoxy-4-keto-D-glucose; dTDP-5-dimethyl-L-lyxose; dTDP-3-oxo-2,6-dideoxy-D-glucose; dTDP-2,6-dideoxy-D-kanosamine; dTDP-D-angolosamine; dTDP-4-oxo-2,3,6-trideoxy-D-glucose; dTDP-4-amino-2,3,4,6-tetradeoxy-D-glucose; dTDP-D-forosamine; dTDP-3-methyl-4-oxo-2,6-dideoxy-D-glucose; dTDP-3-amino-3,6-dideoxy-alpha-D-galactopyranose; dTDP-3-dimethylamino-3,6-dideoxy-alpha-D-galactopyranose; dTDP-3-dehydro-6-deoxy-alpha-D-galactopyranose; dTDP-3-acetamido-3,6-dideoxy-alpha-D-galactopyranose; dTDP-alpha-D-fucofuranose; dTDP-3-O-methyl-4-oxo-2,6-dideoxy-L-mannose; dTDP-3-N,N-dimethylamino-2,3,6-trideoxy-4-keto-D-glucose; dTDP-3-N,N-dimethylamino-4-oxo-2,3,6-trideoxy-L-allose; dTDP-4-hydroxyamino-4,6-dideoxy-alpha-D-glucose; dTDP-4-deoxy-4-thio-alpha-D-digitoxose; dTDP-3-O-methyl-beta-L-rhamnose; dTDP-4-oxo-alpha-D-xylose; dTDP-4-oxo-2-deoxy-alpha-D-pentos-2-ene; dTDP-4-oxo-2-deoxy-beta-L-xylose; dTDP-4-amino-2,4-dideoxy-beta-L-xylose; dTDP-4-methylamino-2,4-dideoxy-beta-L-xylose; dTDP-4-ethylamino-3-O-methyl-2,4-dideoxy-L-threo-pentopyranose; dTDP-3-methyl-4-oxo-alpha-D-ribopyranose; dTDP-madurosamine

[Modules complete in this genome]
* dTDP-L-Rha biosynthesis, Glc-1P => dTDP-L-Rha (M00793)

[Related pathways]
* Novobiocin biosynthesis; Amino sugar and nucleotide sugar metabolism; Streptomycin biosynthesis
